Teichoic acid biosynthesis - Pseudomonas plecoglossicida
KEGG pathway ppj00552
Organism: Pseudomonas plecoglossicida (Prokaryotes > Bacteria > other Gammaproteobacteria > Pseudomonas)
The steps and any description are KEGG's general ones. This genome's genes are matched to them by orthology.
Class: Metabolism > Glycan biosynthesis and metabolism

Teichoic acids (TAs) are a class of cell surface glycopolymers found in the cell wall of Gram-positive bacteria. They are anionic polymers consisting of glycerol phosphate (GroP) or ribitol phosphate (RboP) repeat units linked by phosphodiester bonds. There are two types of teichoic acids: wall teichoic acid (WTA), which is attached to peptidoglycan by a disaccharide linkage unit, and lipoteichoic acid (LTA), which is attached to the plasma membrane by the Glc-DAG anchor. The repat units of both WTA and LTA may further be modified by glycosyl residues and/or D-alanine esters, generating structural variations.

## Reactions
di-trans,poly-cis-Undecaprenyl diphosphate => di-trans,poly-cis-Undecaprenyl phosphate. di-trans,poly-cis-Undecaprenyl diphosphate + H2O <=> di-trans,poly-cis-Undecaprenyl phosphate + Orthophosphate (R05627, EC 3.6.1.27). Catalysed by undecaprenyl-diphosphatase: RK21_02379.
UDP-N-acetyl-alpha-D-glucosamine => UDP-2-acetamido-4-dehydro-2,6-dideoxyglucose. UDP-N-acetyl-alpha-D-glucosamine <=> UDP-2-acetamido-4-dehydro-2,6-dideoxyglucose + H2O (R10266, EC 4.2.1.135). Catalysed by UDP-N-acetylglucosamine 4,6-dehydratase: RK21_03588.

## Compounds on the reference map, across all species
UDP-N-acetyl-alpha-D-glucosamine; Choline; D-Alanine; CDP-choline; Phosphatidylglycerol; CDP-glycerol; Choline phosphate; 1,2-Diacyl-sn-glycerol; CDP-ribitol; di-trans,poly-cis-Undecaprenyl diphosphate; UDP-2-acetamido-4-dehydro-2,6-dideoxyglucose; di-trans,poly-cis-Undecaprenyl phosphate; N-Acetyl-beta-D-mannosaminyl-(1->4)-N-acetyl-alpha-D-glucosaminyl-diphospho-ditrans,octacis-undecaprenol; UDP-D-glucose; UDP-D-galactose; UDP-N-acetyl-D-glucosamine; UDP-N-acetyl-D-galactosamine; UDP-N-acetyl-D-mannosamine; beta-GlcNAc-P-undecaprenol; N-Acetyl-alpha-D-glucosaminyl-diphospho-ditrans,octacis-undecaprenol; 4-O-[(2R)-1-Glycerophospho]-N-acetyl-beta-D-mannosaminyl-(1->4)-N-acetyl-alpha-D-glucosaminyl-diphospho-ditrans,octacis-undecaprenol; PolyGroP-WTA; alpha-Glycosylated WTA; Und-PP-GlcNAc-ManNAc-GroP-RboP; PolyRboP-WTA; beta-Glycosylated WTA; (Ala)1 (Glc)1 (GlcNAc)1 (Gro)1 (ManNAc)1 (Rib-ol)2 (*)1 (P)3 (PP-Und)1; (GlcNAc)1 (Gro)2 (ManNAc)1 (P)2 (PP-Und)1; (GlcNAc)1 (Gro)2 (ManNAc)1 (Rib-ol)1 (*)1 (P)3 (PP-Und)1; alpha-O-GlcNAcylated WTA; (Ala)1 (GlcNAc)2 (Gro)2 (ManNAc)1 (Rib-ol)1 (*)1 (P)3 (PP-Und)1; beta-O-GlcNAcylated WTA; (Ala)1 (GlcNAc)2 (Gro)2 (ManNAc)1 (Rib-ol)1 (*)1 (P)3 (PP-Und)1; (GlcNAc)2 (Gro)2 (ManNAc)1 (Rib-ol)1 (*)1 (P)3 (PP-Und)1; (Ala)1 (GlcNAc)2 (Gro)2 (ManNAc)1 (Rib-ol)1 (*)1 (P)3 (PP-Und)1; (Ala)1 (Glc)1 (GlcNAc)1 (Gro)2 (ManNAc)1 (*)1 (P)2 (PP-Und)1; beta-Glc-DAG; Glc2-DAG; GroP-Glc2DAG; Polyglycerolphosphate lipoteichoic acid; (DAG)1 (Glc)2 (GlcNAc)1 (Gro)2 (*)1 (P)2; (Ala)1 (DAG)1 (Glc)2 (GlcNAc)1 (Gro)2 (*)1 (P)2; alpha-Glc-DAG; GalGlc-DAG; GroP-Gal-Glc-DAG; Polyglycerolphosphate lipoteichoic acid; Und-P-Gal; (DAG)1 (Gal)2 (Glc)1 (Gro)2 (*)1 (P)2; (Ala)1 (DAG)1 (Gal)2 (Glc)1 (Gro)2 (*)1 (P)2; UDP-AATGal; (FucNAc4N)1 (PP-Und)1; (FucNAc4N)1 (Glc)1 (PP-Und)1; (FucNAc4N)1 (Glc)1 (Rib-ol)1 (P)1 (PP-Und)1; (FucNAc4N)1 (GalNAc)1 (Glc)1 (Rib-ol)1 (P)1 (PP-Und)1; (FucNAc4N)1 (GalNAc)2 (Glc)1 (Rib-ol)1 (P)1 (PP-Und)1; (Cho)1 (FucNAc4N)1 (GalNAc)2 (Glc)1 (Rib-ol)1 (P)2 (PP-Und)1; (Cho)2 (FucNAc4N)1 (GalNAc)2 (Glc)1 (Rib-ol)1 (P)3 (PP-Und)1; (Cho)4 (FucNAc4N)2 (GalNAc)4 (Glc)2 (Rib-ol)2 (*)1 (P)6 (PP-Und)1; (Cho)4 (DAG)1 (FucNAc4N)2 (GalNAc)4 (Glc)3 (Rib-ol)2 (*)1 (P)6

## Related pathways
Glycerolipid metabolism; Terpenoid backbone biosynthesis
